One subsystem of AGORA2 Candidatus Dorea massiliensis AP6, a genome-scale metabolic model of Candidatus Dorea massiliensis AP6, version 2.01: 8 reactions and 4 genes.

reaction | equation | compartment | EC | gene rule | PMID
acetyl-CoA C-acyltransferase (butanoyl-CoA) (r) | Acetyl-CoA + Butanoyl-CoA <=> 3-Oxohexanoyl-CoA + CoA | cytosol | 2.3.1.16 | BN347_RS00465 or BN347_RS00465 | -
acetyl-CoA C-acyltransferase (hexanoyl-CoA) (r) | Acetyl-CoA + Hexanoyl-CoA (n-C6:0CoA) <=> 3-Oxooctanoyl-CoA + CoA | cytosol | 2.3.1.16 | BN347_RS00465 | -
acetyl-CoA C-acyltransferase (octanoyl-CoA) (r) | Acetyl-CoA + Octanoyl-CoA (n-C8:0CoA) <=> 3-Oxodecanoyl-CoA + CoA | cytosol | 2.3.1.16 | BN347_RS00465 | -
acetyl-CoA C-acyltransferase (decanoyl-CoA) (r) | Acetyl-CoA + Decanoyl-CoA (n-C10:0CoA) <=> 3-Oxododecanoyl-CoA + CoA | cytosol | 2.3.1.16 | BN347_RS00465 | -
acetyl-CoA C-acyltransferase (dodecanoyl-CoA) (r) | Acetyl-CoA + Dodecanoyl-CoA (n-C12:0CoA) <=> 3-Oxotetradecanoyl-CoA + CoA | cytosol | 2.3.1.16 | BN347_RS00465 | -
acetyl-CoA C-acyltransferase (tetradecanoyl-CoA) (r) | Acetyl-CoA + Tetradecanoyl-CoA (n-C14:0CoA) <=> 3-oxopalmitoyl-CoA(4-) + CoA | cytosol | 2.3.1.16 | BN347_RS00465 | -
Acetyl Coenzyme A Acp Transacylase | acyl carrier protein + Acetyl-CoA <=> Acetyl-ACP + CoA | cytosol | 2.3.1.38 | BN347_RS06305 and BN347_RS06280 | -
Malonyl Coenzyme A-Acp Transacylase | acyl carrier protein + Malonyl-CoA <=> CoA + Malonyl-[acyl-carrier protein] | cytosol | 2.3.1.85 | BN347_RS06295 | -

Subsystem: Fatty acid oxidation